# Cytoskeleton in muscle cells - Sorghum bicolor (sorghum)
KEGG pathway sbi04820
Organism: Sorghum bicolor (sorghum) (Eukaryotes > Plants > Monocots > Grass family)
Derived from the reference map by orthology, which does not show that the pathway is active here.
Class: Cellular Processes > Cell motility

Genes:
* 8074430: F-actin-capping protein subunit alpha [K10364]
* 110430037: probable F-actin-capping protein subunit beta [K10365]
* 110431020: enolase 1-like [K01689; EC 4.2.1.11]
* 110431021: enolase 1 [K01689; EC 4.2.1.11]
* 8065383: enolase 1, chloroplastic [K01689; EC 4.2.1.11]
* 8081530: cytosolic enolase 3 [K01689; EC 4.2.1.11]
* 8083756: probable AMP deaminase isoform X1 [K01490; EC 3.5.4.6]
* 8084990: probable AMP deaminase [K01490; EC 3.5.4.6]
* 8074513: protein SAD1/UNC-84 domain protein 1 [K19347]
* 8077203: protein SAD1/UNC-84 domain protein 2 [K19347]
